Gluconeogenesis in Sphaerochaeta halotolerans

Class: Carbohydrate biosynthesis. Proteins placed by automatic annotation (unreviewed entries).

Member: phosphoenolpyruvate carboxykinase (GTP) (EC 4.1.1.32). Genes: pckG (DYP60_03870, A0A372MIL7), pckG (DYP60_04355, A0A372MIU8)
  oxaloacetate + GTP = phosphoenolpyruvate + GDP + CO2 [RHEA:10388]
Member: glucose-6-phosphate isomerase (EC 5.3.1.9). Genes: pgi (DYP60_10535, A0A372MFY7)
  alpha-D-glucose 6-phosphate = beta-D-fructose 6-phosphate [RHEA:11816]
Member: triose-phosphate isomerase (EC 5.3.1.1). Genes: tpiA (DYP60_08610, A0A372MFK0)
  D-glyceraldehyde 3-phosphate = dihydroxyacetone phosphate [RHEA:18585]
